MapMan bin: Lipid metabolism > glycerolipid metabolism > phosphatidylethanolamine biosynthesis > mitochondrial phosphatidylserine decarboxylation pathway > membrane juxtaposition-dependent route
Species: Chenopodium quinoa
Database: MapMan bin assignment (MapMan store resource 546)
Identifier: 5.2.4.3.2
Parent bin: Lipid metabolism > glycerolipid metabolism > phosphatidylethanolamine biosynthesis > mitochondrial phosphatidylserine decarboxylation pathway
Child terms with annotated genes: Lipid metabolism > glycerolipid metabolism > phosphatidylethanolamine biosynthesis > mitochondrial phosphatidylserine decarboxylation pathway > membrane juxtaposition-dependent route > MICOS complex (6)

Lipid metabolism > glycerolipid metabolism > phosphatidylethanolamine biosynthesis > mitochondrial phosphatidylserine decarboxylation pathway > membrane juxtaposition-dependent route > MICOS complex (6):
- aur62000232-ra
- aur62002041-ra
- aur62003756-ra
- aur62004601-ra
- aur62006578-ra
- aur62023543-ra
